# Pyruvate metabolism - Microcella daejeonensis
KEGG pathway mdb00620
Organism: Microcella daejeonensis (Prokaryotes > Bacteria > Actinomycetota > Microcella)
The steps and any description are KEGG's general ones. This genome's genes are matched to them by orthology.
Class: Metabolism > Carbohydrate metabolism

Pyruvate oxidation, pyruvate => acetyl-CoA (module M00307, complete in this genome)
1. Pyruvate + Thiamin diphosphate => 2-(alpha-Hydroxyethyl)thiamine diphosphate. Pyruvate + Thiamin diphosphate <=> 2-(alpha-Hydroxyethyl)thiamine diphosphate + CO2 (R00014, EC 1.2.4.1). Catalysed by pyruvate dehydrogenase E1 component: aceE (OVN18_11220).
2. 2-(alpha-Hydroxyethyl)thiamine diphosphate + Enzyme N6-(lipoyl)lysine <=> [Dihydrolipoyllysine-residue acetyltransferase] S-acetyldihydrolipoyllysine + Thiamin diphosphate (R03270, EC 1.2.4.1). Catalysed by pyruvate dehydrogenase E1 component: aceE.
3. [Dihydrolipoyllysine-residue acetyltransferase] S-acetyldihydrolipoyllysine <=> Acetyl-CoA + Enzyme N6-(dihydrolipoyl)lysine. Acetyl-CoA + Enzyme N6-(dihydrolipoyl)lysine <=> CoA + [Dihydrolipoyllysine-residue acetyltransferase] S-acetyldihydrolipoyllysine (R02569, EC 2.3.1.12). Catalysed by pyruvate dehydrogenase E2 component (dihydrolipoyllysine-residue acetyltransferase): sucB (OVN18_11355).
- Alternative to steps 1-3: Pyruvate => Acetyl-CoA. Pyruvate + CoA + NAD+ <=> Acetyl-CoA + CO2 + NADH + H+ (R00209, EC 1.2.1.104). Catalysed by pyruvate dehydrogenase E1 component: aceE; dihydrolipoyl dehydrogenase: lpdA (OVN18_11360); pyruvate dehydrogenase E2 component (dihydrolipoyllysine-residue acetyltransferase): sucB.
4. Enzyme N6-(dihydrolipoyl)lysine <=> Enzyme N6-(lipoyl)lysine. Enzyme N6-(dihydrolipoyl)lysine + NAD+ <=> Enzyme N6-(lipoyl)lysine + NADH + H+ (R07618, EC 1.8.1.4). Catalysed by dihydrolipoyl dehydrogenase: lpdA.

Phosphate acetyltransferase-acetate kinase pathway, acetyl-CoA => acetate (module M00579, complete in this genome)
1. Acetyl-CoA <=> Acetyl phosphate. Acetyl-CoA + Orthophosphate <=> CoA + Acetyl phosphate (R00230, EC 2.3.1.8). Catalysed by phosphate acetyltransferase: pta (OVN18_03015).
2. Acetyl phosphate <=> Acetate. ATP + Acetate <=> ADP + Acetyl phosphate (R00315, EC 2.7.2.1). Catalysed by acetate kinase: OVN18_03010.

Further reactions
- Phosphoenolpyruvate => Pyruvate. ATP + Pyruvate <=> ADP + Phosphoenolpyruvate (R00200, EC 2.7.1.40). Catalysed by pyruvate kinase: pyk (OVN18_11880).
- Acetate <=> Acetyl adenylate. ATP + Acetate <=> Diphosphate + Acetyl adenylate (R00316, EC 6.2.1.1). Catalysed by acetyl-CoA synthetase: OVN18_06115, acs (OVN18_07105).
- Acetyl adenylate <=> Acetyl-CoA. Acetyl adenylate + CoA <=> AMP + Acetyl-CoA (R00236, EC 6.2.1.1). Catalysed by acetyl-CoA synthetase: OVN18_06115, acs.
- Acetyl-CoA => Acetoacetyl-CoA. 2 Acetyl-CoA <=> CoA + Acetoacetyl-CoA (R00238, EC 2.3.1.9). Catalysed by acetyl-CoA C-acetyltransferase: OVN18_10535.
- Acetyl-CoA => (S)-Malate. (S)-Malate + CoA <=> Acetyl-CoA + H2O + Glyoxylate (R00472, EC 2.3.3.9). Catalysed by malate synthase: aceB (OVN18_05335).
- Pyruvate => Oxaloacetate. ATP + Pyruvate + HCO3- <=> ADP + Orthophosphate + Oxaloacetate (R00344, EC 6.4.1.1). Catalysed by pyruvate carboxylase: OVN18_12725.
- Acetyl-CoA => Malonyl-CoA. ATP + Acetyl-CoA + HCO3- <=> ADP + Orthophosphate + Malonyl-CoA (R00742, EC 6.4.1.2). Catalysed by acetyl-CoA/propionyl-CoA/long-chain acyl-CoA carboxylase, biotin carboxylase, biotin carboxyl carrier protein: OVN18_02475, OVN18_09905.
- Acetyl-CoA => alpha-Isopropylmalate. alpha-Isopropylmalate + CoA <=> Acetyl-CoA + 3-Methyl-2-oxobutanoic acid + H2O (R01213, EC 2.3.3.13). Catalysed by 2-isopropylmalate synthase: leuA (OVN18_11015).
- Phosphoenolpyruvate => Pyruvate. Nucleoside triphosphate + Pyruvate <=> NDP + Phosphoenolpyruvate (R02320, EC 2.7.1.40). Catalysed by pyruvate kinase: pyk.
- Oxaloacetate <=> Phosphoenolpyruvate. GTP + Oxaloacetate <=> GDP + Phosphoenolpyruvate + CO2 (R00431, EC 4.1.1.32). Catalysed by phosphoenolpyruvate carboxykinase (GTP): OVN18_10210.
- Oxaloacetate <=> Phosphoenolpyruvate. ITP + Oxaloacetate <=> IDP + Phosphoenolpyruvate + CO2 (R00726, EC 4.1.1.32). Catalysed by phosphoenolpyruvate carboxykinase (GTP): OVN18_10210.
- (S)-Malate <=> Fumarate. (S)-Malate <=> Fumarate + H2O (R01082, EC 4.2.1.2). Catalysed by fumarate hydratase, class II: OVN18_08330.
- (S)-Malate <=> Oxaloacetate. (S)-Malate + FAD <=> Oxaloacetate + FADH2 (R01257, EC 1.1.5.4). Catalysed by malate dehydrogenase (quinone): OVN18_02955.
- (S)-Lactate => Pyruvate. (S)-Lactate + 2 Ferricytochrome c <=> Pyruvate + 2 Ferrocytochrome c + 2 H+ (R00196, EC 1.1.2.3). Catalysed by L-lactate dehydrogenase (cytochrome): OVN18_05475.
- (S)-Lactate <=> Pyruvate. (S)-Lactate + NAD+ <=> Pyruvate + NADH + H+ (R00703, EC 1.1.1.27). Catalysed by L-lactate dehydrogenase: OVN18_12785.
- Ethanol <=> Acetaldehyde. Ethanol + NADP+ <=> Acetaldehyde + NADPH + H+ (R00746, EC 1.1.1.2). Catalysed by alcohol dehydrogenase (NADP+): OVN18_04865.
- Acetaldehyde <=> Acetate. Acetaldehyde + NAD+ + H2O <=> Acetate + NADH + H+ (R00710, EC 1.2.1.3). Catalysed by aldehyde dehydrogenase (NAD+): OVN18_10910.
- Acetaldehyde <=> Acetate. Acetaldehyde + NADP+ + H2O <=> Acetate + NADPH + H+ (R00711, EC 1.2.1.-). Catalysed by aldehyde dehydrogenase: OVN18_11170.

Modules complete in this genome
- Phosphate acetyltransferase-acetate kinase pathway, acetyl-CoA => acetate (M00579)
- Pyruvate oxidation, pyruvate => acetyl-CoA (M00307)
